# Protein homeostasis > ubiquitin-proteasome system > ubiquitin-fold protein deconjugation > ubiquitin deconjugation > UBP deubiquitinase activities > deubiquitinase (UBP24)

Organism: Solanum tuberosum
Source: MapMan bin assignment (PLAZA 5.0)

Genes assigned to this bin (3):
- LOC102580352 (ubiquitin carboxyl-terminal hydrolase 24-like)
- LOC107062608 (ubiquitin carboxyl-terminal hydrolase 24-like)
- PGSC0003DMG400012740

Identifier: 19.2.3.1.1.9
Parent bin: Protein homeostasis > ubiquitin-proteasome system > ubiquitin-fold protein deconjugation > ubiquitin deconjugation > UBP deubiquitinase activities
